Organism: Longibaculum muris. Proteins placed by automatic annotation (unreviewed entries).

Sub-pathway: L-serine from 3-phospho-D-glycerate
Step 1 of 3: phosphoglycerate dehydrogenase (EC 1.1.1.95); 2-oxoglutarate reductase (EC 1.1.1.399). Genes: EDD60_11229 (A0A4R3Z3N5)
  (2R)-3-phosphoglycerate + NAD(+) = 3-phosphooxypyruvate + NADH + H(+) [RHEA:12641]
  (R)-2-hydroxyglutarate + NAD(+) = 2-oxoglutarate + NADH + H(+) [RHEA:49612]
Step 2 of 3: phosphoserine transaminase (EC 2.6.1.52). Genes: serC (EDD60_11230, A0A4R3YZ35)
  O-phospho-L-serine + 2-oxoglutarate = 3-phosphooxypyruvate + L-glutamate [RHEA:14329]
  4-(phosphooxy)-L-threonine + 2-oxoglutarate = (R)-3-hydroxy-2-oxo-4-phosphooxybutanoate + L-glutamate [RHEA:16573]

Pathway: L-serine biosynthesis (amino-acid biosynthesis) in Longibaculum muris.
